Organism: Zostera marina
Source: MapMan bin assignment (PLAZA 5.0)

Genes assigned to this bin (2):
- Zosma01g30070
- Zosma01g23500

MapMan bin: RNA biosynthesis > RNA polymerase II-dependent transcription > transcription co-activation > TFIId complex > component TAF11
Identifier: 15.3.4.2.7
Parent bin: RNA biosynthesis > RNA polymerase II-dependent transcription > transcription co-activation > TFIId complex
